Organism: Kalanchoe fedtschenkoi
Source: KfedtschenkoiCyc enzyme list, placed on PMN pathways by enzyme name (computationally predicted pathway/genome database)

Steps:
1. L-phenylalanine => trans-cinnamate + ammonium (EC 4.3.1.25, 4.3.1.24)
   enzyme: phenylalanine ammonia-lyase, encoded by Kaladp0008s0417, Kaladp0515s0125, Kaladp0059s0168, Kaladp0059s0172, Kaladp0002s0083, Kaladp0002s0084, Kaladp0058s0598
2. H+ + trans-cinnamate + dioxygen + NADPH => H2O + NADP+ + 4-coumarate (EC 1.14.13.11)
   enzyme: cinnamate 4-hydroxylase, encoded by Kaladp0053s0652, Kaladp0098s0220, Kaladp0011s0999, Kaladp0059s0014

Genes (11): Kaladp0008s0417, Kaladp0515s0125, Kaladp0059s0168, Kaladp0059s0172, Kaladp0002s0083, Kaladp0002s0084, Kaladp0058s0598, Kaladp0053s0652, Kaladp0098s0220, Kaladp0011s0999, Kaladp0059s0014

This is the pathway phenylpropanoid biosynthesis, initial reactions

Identifier: PWY1F-467
Pathway class: Cinnamate Biosynthesis
Part of: superpathway of scopolin and esculin biosynthesis
Linked pathways: 4-coumarate -> free phenylpropanoid acid biosynthesis -> phenylpropanoid biosynthesis -> flavonoid biosynthesis
Evidence in the reference record: experimental
References: PMID 15276452, 9449848, 9235908

Summary (from the reference record of this pathway):
The enzyme catalyzing the reaction from phenylalanin to trans-cinnamate, i.e. phenylalanine ammonia-lyase (PAL) has been characterized in Arabidopsis thaliana [PMID 15276452]. The next step is catalyzed by a cytochrome P450 dependent monooxygenase, i.e. cinnamate-4-hydroxylase that has been found together with its corresponding reductase in Arabidopsis. Its molecular function has been confirmed as recombinant proteins in yeast [PMID 9449848] [PMID 9235908]. Coumarate is a branching compound that gives rise to a variety of secondary compounds such as flavonoids, stilbenes and lignin.
